Coenzyme A biosynthesis in Mycolicibacterium llatzerense

Class: Cofactor biosynthesis. Proteins placed by automatic annotation (unreviewed entries).

Sub-pathway: CoA from (R)-pantothenate
Step 1 of 5: pantothenate kinase (EC 2.7.1.33). Genes: coaX (TL10_26205, A0A0D1KZ96), coaA (TL10_04585, A0A0D1LHK5)
  (R)-pantothenate + ATP = (R)-4'-phosphopantothenate + ADP + H(+) [RHEA:16373]
Step 3 of 5: phosphopantothenoylcysteine decarboxylase (EC 4.1.1.36); phosphopantothenate--cysteine ligase (CTP) (EC 6.3.2.5). Genes: coaBC (TL10_26755, A0A0D1JN58)
  N-[(R)-4-phosphopantothenoyl]-L-cysteine + H(+) = (R)-4'-phosphopantetheine + CO2 [RHEA:16793]
  (R)-4'-phosphopantothenate + L-cysteine + CTP = N-[(R)-4-phosphopantothenoyl]-L-cysteine + CMP + diphosphate + H(+) [RHEA:19397]
Step 4 of 5: pantetheine-phosphate adenylyltransferase (EC 2.7.7.3). Genes: coaD (TL10_29015, A0A0D1IW78)
  (R)-4'-phosphopantetheine + ATP + H(+) = 3'-dephospho-CoA + diphosphate [RHEA:19801]
Step 5 of 5: dephospho-CoA kinase (EC 2.7.1.24). Genes: coaE (TL10_13340, A0A0D1L657)
  3'-dephospho-CoA + ATP = ADP + CoA + H(+) [RHEA:18245]
